Thiamine metabolism in Desulfatibacillum alkenivorans (strain AK-01)
Subsystem of Path2Models BMID000000140925, a genome-scale metabolic model of Desulfatibacillum alkenivorans (strain AK-01). It holds 10 reactions and 16 genes.
The model assigns no subsystems; reactions are grouped by the KEGG pathway of their KEGG reaction, so a group may be only a fragment of its pathway. Arrows are two-way because the pipeline did not curate directions.

- L-cysteine zwitterion + [Enzyme]-cysteine ⇌ L-alanine zwitterion + [Enzyme]-S-sulfanylcysteine in the intracellular. L-cysteine:[ThiI] sulfurtransferase (EC 2.8.1.7), encoded by Dalk_2649 or Dalk_5220.
- H(+) + ADP + 4-methyl-5-(2-phosphonatooxyethyl)thiazole(2-) ⇌ ATP + 5-(2-hydroxyethyl)-4-methylthiazole in the intracellular. ATP:4-methyl-5-(2-hydroxyethyl)-thiazole 2-phosphotransferase (EC 2.7.1.50), encoded by Dalk_0685 or MetaCyc_GHP2_691_MONOMER.
- 2-Methyl-4-amino-5-hydroxymethylpyrimidine diphosphate + ADP ⇌ ATP + 4-amino-2-methyl-5-phosphonatomethylpyrimidine(2-) in the intracellular. ATP:4-amino-2-methyl-5-phosphomethylpyrimidine phosphotransferase (EC 2.7.4.7), encoded by Dalk_0775 or MetaCyc_GHP2_781_MONOMER.
- H(+) + ADP + 4-amino-2-methyl-5-phosphonatomethylpyrimidine(2-) ⇌ ATP + 4-amino-5-hydroxymethyl-2-methylpyrimidine in the intracellular. ATP:4-amino-5-hydroxymethyl-2-methylpyrimidine 5-phosphotransferase (EC 2.7.1.49), encoded by Dalk_0775 or MetaCyc_GHP2_781_MONOMER.
- 4-amino-5-hydroxymethyl-2-methylpyrimidine ⇌ 5-amino-1-(5-phosphonato-D-ribosyl)imidazol-3-ium in the intracellular. R03472, encoded by Dalk_0439 or Dalk_1103.
- H(+) + 2-Methyl-4-amino-5-hydroxymethylpyrimidine diphosphate + 4-methyl-5-(2-phosphonatooxyethyl)thiazole(2-) ⇌ diphosphate(3-) + thiamine(1+) monophosphate(2-) in the intracellular. 2-methyl-4-amino-5-hydroxymethylpyrimidine-diphosphate:4-methyl-5-(2-phosphoethyl)-thiazole 2-methyl-4-aminopyridine-5-methenyltransferase (EC 2.5.1.3), encoded by Dalk_0954 or Dalk_2393 or MetaCyc_GHP2_960_MONOMER or MetaCyc_GHP2_2418_MONOMER.
- ATP + thiamine(1+) monophosphate(2-) ⇌ ADP + Thiamine diphosphate in the intracellular. ATP:thiamin-phosphate phosphotransferase (EC 2.7.4.16), encoded by Dalk_0686 or MetaCyc_GHP2_692_MONOMER.
- H2O + Thiamine diphosphate ⇌ H(+) + thiamine(1+) monophosphate(2-) + phosphate in the intracellular. Thiamin diphosphate phosphohydrolase (EC 3.6.1.15), encoded by Dalk_0686.
- H(+) + pyruvate + D-glyceraldehyde 3-phosphate ⇌ CO(2) + 1-deoxy-D-xylulose 5-phosphate(2-) in the intracellular. 1-Deoxy-D-xylulose-5-phosphate pyruvate-lyase (carboxylating) (EC 2.2.1.7), encoded by Dalk_0836 or MetaCyc_GHP2_842_MONOMER.
- 2-(2-carboxy-4-methylthiazol-5-yl)ethyl phosphate ⇌ (R,Z)- 2-(2-carboxy-4-methylthiazol-5(2H)-ylidene)ethyl phosphate in the intracellular. 2-(2-carboxy-4-methylthiazol-5-yl)ethyl phosphate isomerase (EC 5.3.99.10), no gene assigned.

Genes: Dalk_0686, MetaCyc_GHP2_692_MONOMER, Dalk_2649, Dalk_5220, Dalk_0439, Dalk_1103, Dalk_0685, MetaCyc_GHP2_691_MONOMER, Dalk_0775, MetaCyc_GHP2_781_MONOMER, Dalk_0954, Dalk_2393, MetaCyc_GHP2_960_MONOMER, MetaCyc_GHP2_2418_MONOMER, Dalk_0836, MetaCyc_GHP2_842_MONOMER